# Butanoate metabolism - Pseudomonas asturiensis
KEGG pathway past00650
Organism: Pseudomonas asturiensis (Prokaryotes > Bacteria > other Gammaproteobacteria > Pseudomonas)
Projected from a reference pathway through KEGG orthologs, so not all of it need apply to this organism.
Class: Metabolism > Carbohydrate metabolism

[GABA (gamma-Aminobutyrate) shunt (module M00027, partly present)]
1) L-Glutamate => 4-Aminobutanoate. Reaction R00261. No gene is listed for this step.
2) 4-Aminobutanoate <=> Succinate semialdehyde. 4-Aminobutanoate + 2-Oxoglutarate <=> Succinate semialdehyde + L-Glutamate (R01648, EC 2.6.1.19). Catalysed by 4-aminobutyrate aminotransferase / (S)-3-amino-2-methylpropionate transaminase / 5-aminovalerate transaminase: gabT (N015_02265); 5-aminovalerate/4-aminobutyrate aminotransferase: gabT (N015_02355).
3) Succinate semialdehyde => Succinate. Succinate semialdehyde + NAD+ + H2O <=> Succinate + NADH + H+ (R00713, EC 1.2.1.16, 1.2.1.24). Catalysed by succinate-semialdehyde dehydrogenase / glutarate-semialdehyde dehydrogenase: N015_25440, gabD (N015_02350), N015_14860; succinate-semialdehyde dehydrogenase: N015_14955. Alternatively: Succinate semialdehyde + NADP+ + H2O <=> Succinate + NADPH + H+ (R00714, EC 1.2.1.16, 1.2.1.79). Catalysed by succinate-semialdehyde dehydrogenase / glutarate-semialdehyde dehydrogenase: N015_25440, gabD, N015_14860; succinate-semialdehyde dehydrogenase: N015_14955.

[Ketone body biosynthesis, acetyl-CoA => acetoacetate/3-hydroxybutyrate/acetone (module M00088, partly present)]
1) Acetyl-CoA <=> Acetoacetyl-CoA. 2 Acetyl-CoA <=> CoA + Acetoacetyl-CoA (R00238, EC 2.3.1.9). Catalysed by acetyl-CoA C-acetyltransferase: N015_03995, N015_05020, N015_12070, N015_13625.
2) Acetoacetyl-CoA + Acetyl-CoA => (S)-3-Hydroxy-3-methylglutaryl-CoA. Reaction R01978. No gene is listed for this step.
3) (S)-3-Hydroxy-3-methylglutaryl-CoA => Acetoacetate + Acetyl-CoA. (S)-3-Hydroxy-3-methylglutaryl-CoA <=> Acetyl-CoA + Acetoacetate (R01360, EC 4.1.3.4). Catalysed by hydroxymethylglutaryl-CoA lyase: N015_14560.
4) Acetoacetate <=> (R)-3-Hydroxybutanoate. (R)-3-Hydroxybutanoate + NAD+ <=> Acetoacetate + NADH + H+ (R01361, EC 1.1.1.30). Catalysed by 3-hydroxybutyrate dehydrogenase: N015_12725.
5) From the product of step 3: Acetoacetate => Acetone. Reaction R01366. No gene is listed for this step.

[Further reactions]
Acetoacetate <=> Acetoacetyl-CoA. Succinyl-CoA + Acetoacetate <=> Succinate + Acetoacetyl-CoA (R00410, EC 2.8.3.5). Catalysed by 3-oxoacid CoA-transferase subunit A: N015_10895; 3-oxoacid CoA-transferase subunit B: N015_10890.
Succinate <=> Fumarate. Quinone + Succinate <=> Hydroquinone + Fumarate (R02164, EC 1.3.5.1). Catalysed by succinate dehydrogenase flavoprotein subunit: N015_16915; succinate dehydrogenase iron-sulfur subunit: sdhB (N015_16910); succinate dehydrogenase cytochrome b subunit: sdhC (N015_16925); succinate dehydrogenase membrane anchor subunit: sdhD (N015_16920).
(R)-Malate <=> Pyruvate. (R)-Malate + NAD+ <=> Pyruvate + CO2 + NADH + H+ (R00215, EC 1.1.1.83). Catalysed by tartrate dehydrogenase/decarboxylase / D-malate dehydrogenase: N015_14945.
Pyruvate => (S)-2-Acetolactate. (S)-2-Acetolactate + CO2 <=> 2 Pyruvate (R00226, EC 2.2.1.6). Catalysed by acetolactate synthase I/II/III large subunit: N015_05135, N015_14005; acetolactate synthase I/III small subunit: ilvN (N015_05140).
Diacetyl => (S)-Acetoin. Diacetyl + NADH + H+ <=> (S)-Acetoin + NAD+ (R09078, EC 1.1.1.304). Catalysed by meso-butanediol dehydrogenase / (S,S)-butanediol dehydrogenase / diacetyl reductase: N015_26275.
(S)-Acetoin <=> (S,S)-Butane-2,3-diol. (S,S)-Butane-2,3-diol + NAD+ <=> (S)-Acetoin + NADH + H+ (R03707, EC 1.1.1.76). Catalysed by meso-butanediol dehydrogenase / (S,S)-butanediol dehydrogenase / diacetyl reductase: N015_26275.
Crotonoyl-CoA <=> (S)-3-Hydroxybutanoyl-CoA. (S)-3-Hydroxybutanoyl-CoA <=> Crotonoyl-CoA + H2O (R03026, EC 4.2.1.17). Catalysed by enoyl-CoA hydratase: N015_12075; 3-hydroxyacyl-CoA dehydrogenase / enoyl-CoA hydratase / 3-hydroxybutyryl-CoA epimerase / enoyl-CoA isomerase: fadB (N015_10610).
(S)-3-Hydroxybutanoyl-CoA <=> Acetoacetyl-CoA. (S)-3-Hydroxybutanoyl-CoA + NAD+ <=> Acetoacetyl-CoA + NADH + H+ (R01975, EC 1.1.1.35). Catalysed by 3-hydroxyacyl-CoA dehydrogenase / enoyl-CoA hydratase / 3-hydroxybutyryl-CoA epimerase / enoyl-CoA isomerase: fadB; 3-hydroxyacyl-CoA dehydrogenase: N015_12585.
(S)-3-Hydroxybutanoyl-CoA <=> (R)-3-Hydroxybutanoyl-CoA (R03276, EC 5.1.2.3). Catalysed by 3-hydroxyacyl-CoA dehydrogenase / enoyl-CoA hydratase / 3-hydroxybutyryl-CoA epimerase / enoyl-CoA isomerase: fadB.
(R)-3-Hydroxybutanoyl-CoA <=> Crotonoyl-CoA. (R)-3-Hydroxybutanoyl-CoA <=> Crotonoyl-CoA + H2O (R03027, EC 4.2.1.55). Catalysed by 3-hydroxybutyryl-CoA dehydratase: N015_20180.
(R)-3-Hydroxybutanoyl-CoA <=> Poly-beta-hydroxybutyrate. n (R)-3-Hydroxybutanoyl-CoA <=> Poly-beta-hydroxybutyrate + n CoA (R04254, EC 2.3.1.304). Catalysed by poly[(R)-3-hydroxyalkanoate] polymerase subunit PhaC: phaC (N015_02605), phaC (N015_02615).
2-Hydroxyglutarate <=> 2-Hydroxyglutaryl-CoA. Acetyl-CoA + 2-Hydroxyglutarate <=> Acetate + 2-Hydroxyglutaryl-CoA (R04000, EC 2.8.3.12). Catalysed by glutaconate CoA-transferase, subunit A: N015_21215; glutaconate CoA-transferase, subunit B: N015_21210.
Succinyl-CoA <=> Succinate. Succinyl-CoA + Acetate <=> Acetyl-CoA + Succinate (R10343, EC 2.8.3.18). Catalysed by succinyl-CoA:acetate CoA-transferase: N015_01350.
meso-2,3-Butanediol <=> (R)-Acetoin. meso-2,3-Butanediol + NAD+ <=> (R)-Acetoin + NADH + H+ (R10505, EC 1.1.1.-). Catalysed by meso-butanediol dehydrogenase / (S,S)-butanediol dehydrogenase / diacetyl reductase: N015_26275.

[Compounds on the reference map, across all species]
Pyruvate; Acetyl-CoA; L-Glutamate; 2-Oxoglutarate; Succinate; Succinyl-CoA; Fumarate; Methanol; Butanoyl-CoA; Acetoacetate; Acetone; Succinate semialdehyde; Butanoic acid; Acetoacetyl-CoA; 4-Aminobutanoate; (S)-3-Hydroxy-3-methylglutaryl-CoA; (R)-Malate; Diacetyl; (R)-Acetoin; Crotonoyl-CoA; 4-Hydroxybutanoic acid; (R)-3-Hydroxybutanoate; (S)-3-Hydroxybutanoyl-CoA; Maleic acid; Butanal; (S)-Acetoin; Propan-2-ol; Vinylacetyl-CoA; Glutaconyl-1-CoA; Butanoylphosphate; 2-Hydroxyglutarate; (R,R)-Butane-2,3-diol; (S,S)-Butane-2,3-diol; 2-Hydroxyglutaryl-CoA; (R)-3-Hydroxybutanoyl-CoA; (R)-3-((R)-3-Hydroxybutanoyloxy)butanoate; (S)-2-Acetolactate; 1-Butanol; Poly-beta-hydroxybutyrate; 3-Butynoate; 3-Butyn-1-al; 3-Butyn-1-ol; 4-Hydroxybutyryl-CoA; Methyl acetate; meso-2,3-Butanediol; Propane; Butane

[Related pathways]
Glycolysis / Gluconeogenesis; Citrate cycle (TCA cycle); Alanine, aspartate and glutamate metabolism; Arginine and proline metabolism; Pyruvate metabolism; Vitamin B6 metabolism
